Organism: Aquincola tertiaricarbonis RN12, genome GCF_023573145.1 (Betaproteobacteria); 6 of 11 orthologous groups of one pathway present.

- ThiC, 4-amino-2-methyl-5-hydroxymethylpyrimidine (HMP) synthase ThiC (COG0422; EC 4.1.99.17): MW290_RS15640 (WP_250198651.1, 616 aa)
- ThiD, Hydroxymethylpyrimidine/phosphomethylpyrimidine kinase (COG0351; EC 2.7.1.49;EC 2.7.4.7): MW290_RS19310 (WP_250199315.1, 290 aa), MW290_RS27710 (WP_250197583.1, 319 aa)
- ThiS, Sulfur carrier protein ThiS (COG2104): MW290_RS19320 (WP_250199317.1, 77 aa)
- ThiE, Thiamine monophosphate synthase (COG0352; EC 2.5.1.3): MW290_RS19330 (WP_250199318.1, 297 aa)
- ThiG, Thiazole synthase ThiGH, ThiG subunit (COG2022; EC 2.8.1.10): MW290_RS19325 (WP_310740159.1, 270 aa)
- ThiL, Thiamine monophosphate kinase (COG0611; EC 2.7.4.16): MW290_RS29830 (WP_250197970.1, 319 aa)
Not found in this genome: ThiI (COG0301), ThiH (COG1060), ThiM (COG2145), ThiN (COG1564), ThiR (COG1992)

Pathway or system: Thiamine biosynthesis.
